# plasmalogen biosynthetic pathway

Organism: Heterocephalus glaber
Source: Rat Genome Database Pathway Ontology annotations
Evidence codes: ISO sequence orthology

Those metabolic reactions involved in the synthesis of plasmalogen.

Genes annotated directly: ISO from SMPDB (5):
- Agpat1 (1-acylglycerol-3-phosphate O-acyltransferase 1)
- Agps (alkylglycerone phosphate synthase)
- Cept1 (choline/ethanolamine phosphotransferase 1)
- Gnpat (glyceronephosphate O-acyltransferase)
- Plpp1 (phospholipid phosphatase 1)

Identifier: PW:0001877
Parent terms: is a plasmalogen metabolic pathway
